# Taurine and hypotaurine metabolism - Herpailurus yagouaroundi (jaguarundi)
KEGG pathway pyu00430
Organism: Herpailurus yagouaroundi (jaguarundi) (Eukaryotes > Animals > Mammals > Carnivora)
The steps and any description are KEGG's general ones. This genome's genes are matched to them by orthology.
Class: Metabolism > Metabolism of other amino acids

[Reactions]
L-Cysteine => 3-Sulfino-L-alanine. L-Cysteine + Oxygen <=> 3-Sulfino-L-alanine (R00893, EC 1.13.11.20). Catalysed by cysteine dioxygenase: CDO1 (121010554).
L-Cysteate => Taurine. L-Cysteate <=> Taurine + CO2 (R01682, EC 4.1.1.15, 4.1.1.29). Catalysed by glutamate decarboxylase: GAD2 (121014696), GAD1 (121030684), 121032693; sulfinoalanine decarboxylase / aspartate 1-decarboxylase: GADL1 (121033560), CSAD (121038497).
Taurine => 5-L-Glutamyl-taurine. (5-L-Glutamyl)-peptide + Taurine <=> Peptide + 5-L-Glutamyl-taurine (R01687, EC 2.3.2.2). Catalysed by gamma-glutamyltranspeptidase / glutathione hydrolase: GGT7 (121012280), GGT6 (121016093); gamma-glutamyltranspeptidase / glutathione hydrolase / leukotriene-C4 hydrolase: GGT1 (121010158), GGT5 (121010160).
Taurine => Taurocholate. Choloyl-CoA + Taurine <=> CoA + Taurocholate (R03720, EC 2.3.1.65). Catalysed by bile acid-CoA:amino acid N-acyltransferase: BAAT (121034756), 121034758.
3-Sulfino-L-alanine => Hypotaurine. 3-Sulfino-L-alanine <=> Hypotaurine + CO2 (R02466, EC 4.1.1.15, 4.1.1.29). Catalysed by glutamate decarboxylase: GAD2, GAD1, 121032693; sulfinoalanine decarboxylase / aspartate 1-decarboxylase: GADL1, CSAD.
Hypotaurine => Taurine. Hypotaurine + NADPH + H+ + Oxygen <=> Taurine + NADP+ + H2O (R12959, EC 1.8.1.-). Catalysed by dimethylaniline monooxygenase (N-oxide forming) / hypotaurine monooxygenase: FMO4 (121015043), FMO1 (121015044), FMO2 (121015045), 121015046, FMO3 (121015047), 121020884, FMO5 (121021820).
Cysteamine => Hypotaurine. Cysteamine + Oxygen <=> Hypotaurine (R02467, EC 1.13.11.19). Catalysed by cysteamine dioxygenase: ADO (121036677).
